Serotonin receptor 2 and ELK-SRF/GATA4 signaling (part 2 of 2)
Organism: Mus musculus. WikiPathways WP732.
This pathway was inferred from Homo sapiens pathway WP732.gpml (WP732_r137461) with a 90.0% conversion rate.
Classified as: serotonin signaling pathway; neuron

27. Mapk1 needs Map2k1 (Prot Modification MAP2K1 --+> MAPK1; PMID 9891015, 15805288)
28. Mapk3 needs Map2k1 (Prot Modification MAP2K1 --+> MAPK3; PMID 15657416, 9724043)
29. Rasgrf1 leads to RAS (Nras, Hras, Kras) (Direct Regulation RASGRF1 --+> Ras; 8717044 (CellLineName: COS-7) These results demonstrate a G-protein-coupled mechanism for Ras activation, mediated by p140 Ras-GRF. 8700529 (CellLineName: CHO) Transient expression of CDC25Mm in CHO cells activates Ras. 14749369 Furthermore, we have recently demonstrated that the ability of RasGRF1 to activate Ras is regulated by the Rho family GTPase Cdc42, by a mechanism that entails the translocation of RasGRF1 to the cell particulate fraction ( 3 , 4 ). (Tissue: blood, CellType: b cell) Phosphorylation of RasGRP3 by PKC may be critical to modulate its association with Ras at the plasma membrane and the subsequent activation of the ERK MAPK cascade. 1447167 As a consequence, the CDC25Mm induces a rapid formation of the biologically active Ras.GTP complex. 8626650 Here we report that mutations within the switch 2 domain of Ras (residues 62-69) inhibit activation of Ras by the mammalian GEFs, Sos1, and GRF/CDC25Mm.; PMID 8717044, 8700529, 14749369, 1447167, 8626650)
30. GNAQ needs Htr2c (dashed line; Regulation HTR2C --+> GNAQ; 12181434 (CellLineName: ht) The stimulation of Gq/11 and Gi3 induced by 5-HT and Ro600175 was blocked by SB242,084, a selective h 5-HT2C antagonist (Fig. 3 , A and B).; PMID 12181434)
31. Htr2a leads to GNAQ (Direct Regulation HTR2A --+> GNAQ; 9439849 (Organ: hypothalamic, Tissue: cortex) These results suggest that fluoxetine gradually increases the G-protein coupling of 5-HT2A/2C receptors without altering the levels of Gq- or G11-proteins. 12721328 (Organ: hypothalamic, Tissue: cortex, CellType: neural) These fluoxetine-induced changes in 5-HT2A receptor signaling occur without changing the levels of Galphaq or RGS4 proteins.; PMID 9439849, 12721328)

Members (20): Itpr1, Nras, Hras, Raf1, Elk1, Mapk1, Htr2c, Mapkapk2, Mapk3, Htr2a, Gata4, Map2k2, Rasgrf1, Map2k1, Rasgrp1, Htr2b, Kras, Elk4, Gnaq, Srf

Compounds: Calcium (CAS 7440-70-2), Serotonin (CAS 50-67-9), 1,4,5-Insp3 (CAS 85166-31-0)

Diagram labels: Legend; Binding; Promoter binding; Synthesis; Direct regulation; Indirect regulation; Protein modification; Protein; Receptor; Metabolite; Functional protein class
Notes on components:
- Itpr1: inositol 1,4,5-triphosphate receptor 1
- Raf1: v-raf-leukemia viral oncogene 1
- Elk1: ELK1, member of ETS oncogene family
- Mapk1: mitogen activated protein kinase 1
- Htr2c: 5-hydroxytryptamine (serotonin) receptor 2C
- Mapkapk2: MAP kinase-activated protein kinase 2
- Mapk3: mitogen activated protein kinase 3
- Htr2a: 5-hydroxytryptamine (serotonin) receptor 2A
- Gata4: GATA-binding protein 4/5/6
- PLC: phospholipase C group
- Map2k2: mitogen activated protein kinase kinase 2
- Rasgrf1: RAS protein-specific guanine nucleotide-releasing factor 1
- Map2k1: mitogen activated protein kinase kinase 1
- Rasgrp1: RAS guanyl releasing protein 1
- Htr2b: 5-hydroxytryptamine (serotonin) receptor 2B
- Elk4: ETS domain-containing protein Elk-4 (SRF accessory protein 1)
- GNAQ: guanine nucleotide binding protein, alpha q polypeptide
- Srf: serum response factor
References:
- Yung Y et al. (2001) Altered regulation of ERK1b by MEK1 and PTP-SL and modified Elk1 phosphorylation by ERK1b are caused by abrogation of the regulatory C-terminal sequence of ERKs. J Biol Chem. PMID 11463794
- Engel K et al. (1995) Constitutive activation of mitogen-activated protein kinase-activated protein kinase 2 by mutation of phosphorylation sites and an A-helix motif. J Biol Chem. PMID 7592979
- Yu YL et al. (2005) MAPK-mediated phosphorylation of GATA-1 promotes Bcl-XL expression and cell survival. J Biol Chem. PMID 15967790
- Dougalis A et al. (2004) The sleep inducing brain lipid cis-oleamide (cOA) does not modulate serotonergic transmission in the CA1 pyramidal neurons of the hippocampus in vitro. Neuropharmacology. PMID 14654098
- Venkatasubbarao K et al. (2005) Farnesyl transferase inhibitor (R115777)-induced inhibition of STAT3(Tyr705) phosphorylation in human pancreatic cancer cell lines require extracellular signal-regulated kinases. Cancer Res. PMID 15805288
- Alessi DR et al. (1995) PD 098059 is a specific inhibitor of the activation of mitogen-activated protein kinase kinase in vitro and in vivo. J Biol Chem. PMID 7499206
- Lurtz MM et al. (2003) Calmodulin and protein kinase C regulate gap junctional coupling in lens epithelial cells. Am J Physiol Cell Physiol. PMID 12917107
- New L et al. (2003) Regulation of PRAK subcellular location by p38 MAP kinases. Mol Biol Cell. PMID 12808055
- Cobb MH et al. (1995) How MAP kinases are regulated. J Biol Chem. PMID 7797459
- Barry OP et al. (2001) Constitutive ERK1/2 activation in esophagogastric rib bone marrow micrometastatic cells is MEK-independent. J Biol Chem. PMID 11297525
- Tao FC et al. (2000) Inositol (1,4,5)trisphosphate metabolism and enhanced calcium mobilization in airway smooth muscle of hyperresponsive rats. Am J Respir Cell Mol Biol. PMID 11017917
- Clarke LL et al. (1999) Desensitization of P2Y2 receptor-activated transepithelial anion secretion. Am J Physiol. PMID 10199807
- Nebigil CG et al. (2003) Serotonin is a novel survival factor of cardiomyocytes: mitochondria as a target of 5-HT2B receptor signaling. FASEB J. PMID 12738797
- Bakovic M et al. (2003) Oncogenic Ha-Ras transformation modulates the transcription of the CTP:phosphocholine cytidylyltransferase alpha gene via p42/44MAPK and transcription factor Sp3. J Biol Chem. PMID 12584202
- Du JY et al. (2006) Cellular mechanisms of carbachol-stimulated Cl- secretion in rat epididymal epithelium. Biol Reprod. PMID 16760378
- Zippel R et al. (1996) The brain specific Ras exchange factor CDC25 Mm: modulation of its activity through Gi-protein-mediated signals. Oncogene. PMID 8700529
- Bأƒآƒأ‚آ¯أƒآ‚أ‚آ؟أƒآ‚أ‚آ½langer LF et al. (2003) Mek2 is dispensable for mouse growth and development. Mol Cell Biol. PMID 12832465
- Mott HR et al. (1996) The solution structure of the Raf-1 cysteine-rich domain: a novel ras and phospholipid binding site. Proc Natl Acad Sci U S A. PMID 8710867
- Paine E et al. (2000) Arachidonic acid activates mitogen-activated protein (MAP) kinase-activated protein kinase 2 and mediates adhesion of a human breast carcinoma cell line to collagen type IV through a p38 MAP kinase-dependent pathway. J Biol Chem. PMID 10753939
- Chrestensen CA et al. (2004) MAPKAP kinase 2 phosphorylates tristetraprolin on in vivo sites including Ser178, a site required for 14-3-3 binding. J Biol Chem. PMID 14688255
- Goppelt-Struebe M et al. (1997) Mechanisms of serotonin-induced Ca2+ responses in mesangial cells. Naunyn Schmiedebergs Arch Pharmacol. PMID 9272731
- Brunet A et al. (1999) Nuclear translocation of p42/p44 mitogen-activated protein kinase is required for growth factor-induced gene expression and cell cycle entry. EMBO J. PMID 9927426
- Heidenreich O et al. (1999) MAPKAP kinase 2 phosphorylates serum response factor in vitro and in vivo. J Biol Chem. PMID 10318869
- Nebigil CG et al. (2003) Overexpression of the serotonin 5-HT2B receptor in heart leads to abnormal mitochondrial function and cardiac hypertrophy. Circulation. PMID 12810613
- Felix JA et al. (1998) Mechanical stimulation initiates intercellular Ca2+ signaling in intact tracheal epithelium maintained under normal gravity and simulated microgravity. Am J Respir Cell Mol Biol. PMID 9569230
- Cameron AM et al. (1995) Immunophilin FK506 binding protein associated with inositol 1,4,5-trisphosphate receptor modulates calcium flux. Proc Natl Acad Sci U S A. PMID 7533300
- Imada-Shirakata Y et al. (1997) Serotonin activates electrolyte transport via 5-HT2A receptor in rat colonic crypt cells. Biochem Biophys Res Commun. PMID 9016798
- Budnik LT et al. (2003) Lysophosphatidic acid signals through mitogen-activated protein kinase-extracellular signal regulated kinase in ovarian theca cells expressing the LPA1/edg2-receptor: involvement of a nonclassical pathway? Mol Endocrinol. PMID 12730329
- Uchida K et al. (2003) Critical regions for activation gating of the inositol 1,4,5-trisphosphate receptor. J Biol Chem. PMID 12621039
- Soroka V et al. (2002) Induction of neuronal differentiation by a peptide corresponding to the homophilic binding site of the second Ig module of the neural cell adhesion molecule. J Biol Chem. PMID 11983682
- Zhou B et al. (2002) The activity of the extracellular signal-regulated kinase 2 is regulated by differential phosphorylation in the activation loop. J Biol Chem. PMID 11839761
- Suttles J et al. (1999) CD40 signaling of monocyte inflammatory cytokine synthesis through an ERK1/2-dependent pathway. A target of interleukin (il)-4 and il-10 anti-inflammatory action. J Biol Chem. PMID 10026206
- Li Q et al. (1997) Fluoxetine gradually increases [125I]DOI-labelled 5-HT2A/2C receptors in the hypothalamus without changing the levels of Gq- and G11-proteins. Brain Res. PMID 9439849
- Coxon PY et al. (2003) MAPK-activated protein kinase-2 participates in p38 MAPK-dependent and ERK-dependent functions in human neutrophils. Cell Signal. PMID 14499342
- Mochizuki N et al. (2000) Crk activation of JNK via C3G and R-Ras. J Biol Chem. PMID 10777559
- Monno S et al. (2000) Insulin-like growth factor I activates c-Jun N-terminal kinase in MCF-7 breast cancer cells. Endocrinology. PMID 10650934
- Ravanti L et al. (1999) Induction of collagenase-3 (MMP-13) expression in human skin fibroblasts by three-dimensional collagen is mediated by p38 mitogen-activated protein kinase. J Biol Chem. PMID 9891015
- Purcell NH et al. (2004) Extracellular signal-regulated kinase 2 interacts with and is negatively regulated by the LIM-only protein FHL2 in cardiomyocytes. Mol Cell Biol. PMID 14729955
- Vasilevskaya IA et al. (1999) Effects of geldanamycin on signaling through activator-protein 1 in hypoxic HT29 human colon adenocarcinoma cells. Cancer Res. PMID 10463587
- Bأƒآƒأ‚آ¯أƒآ‚أ‚آ؟أƒآ‚أ‚آ½camel C et al. (2004) The serotonin 5-HT2A and 5-HT2C receptors interact with specific sets of PDZ proteins. J Biol Chem. PMID 14988405
- Pikkarainen S et al. (2003) Endothelin-1-specific activation of B-type natriuretic peptide gene via p38 mitogen-activated protein kinase and nuclear ETS factors. J Biol Chem. PMID 12446726
- Chen JJ et al. (2001) Maintenance of serotonin in the intestinal mucosa and ganglia of mice that lack the high-affinity serotonin transporter: Abnormal intestinal motility and the expression of cation transporters. J Neurosci. PMID 11487658
- Bandyopadhyay G et al. (2001) Glucose activates protein kinase C-zeta /lambda through proline-rich tyrosine kinase-2, extracellular signal-regulated kinase, and phospholipase D: a novel mechanism for activating glucose transporter translocation. J Biol Chem. PMID 11463795
- Buchsbaum R et al. (1996) The N-terminal pleckstrin, coiled-coil, and IQ domains of the exchange factor Ras-GRF act cooperatively to facilitate activation by calcium. Mol Cell Biol. PMID 8756648
- Nonner D et al. (2000) Brief exposure to neurotrophins produces a calcium-dependent increase in choline acetyltransferase activity in cultured rat septal neurons. J Neurochem. PMID 10693929
- Yan C et al. (2003) Functional interplay between angiotensin II and nitric oxide: cyclic GMP as a key mediator. Arterioscler Thromb Vasc Biol. PMID 12524221
- Waas WF et al. (2002) Transient protein-protein interactions and a random-ordered kinetic mechanism for the phosphorylation of a transcription factor by extracellular-regulated protein kinase 2. J Biol Chem. PMID 11812784
- Tao J et al. (1996) Stimulation of stress-activated protein kinase and p38 HOG1 kinase in murine keratinocytes following photodynamic therapy with benzoporphyrin derivative. J Biol Chem. PMID 8900202
- Yanazume T et al. (2003) Cardiac p300 is involved in myocyte growth with decompensated heart failure. Mol Cell Biol. PMID 12724418
- Arozarena I et al. (2004) Activation of H-Ras in the endoplasmic reticulum by the RasGRF family guanine nucleotide exchange factors. Mol Cell Biol. PMID 14749369
- Bayguinov O et al. (2001) Muscarinic stimulation increases basal Ca(2+) and inhibits spontaneous Ca(2+) transients in murine colonic myocytes. Am J Physiol Cell Physiol. PMID 11171588
- Mo Y et al. (2001) Crystal structure of a ternary SAP-1/SRF/c-fos SRE DNA complex. J Mol Biol. PMID 11846562
- Garcأƒآƒأ‚آ¯أƒآ‚أ‚آ؟أƒآ‚أ‚آ½a KD et al. (2004) Immunolocalization of type 2 inositol 1,4,5-trisphosphate receptors in cardiac myocytes from newborn mice. Am J Physiol Cell Physiol. PMID 15201137
- Tremblay JJ et al. (2002) Protein kinase A-dependent cooperation between GATA and CCAAT/enhancer-binding protein transcription factors regulates steroidogenic acute regulatory protein promoter activity. Endocrinology. PMID 12239105
- Damjanoska KJ et al. (2003) Chronic fluoxetine differentially affects 5-hydroxytryptamine (2A) receptor signaling in frontal cortex, oxytocin- and corticotropin-releasing factor-containing neurons in rat paraventricular nucleus. J Pharmacol Exp Ther. PMID 12721328
- Puente LG et al. (2000) Evidence for protein kinase C-dependent and -independent activation of mitogen-activated protein kinase in T cells: potential role of additional diacylglycerol binding proteins. J Immunol. PMID 11120810
- Sanna B et al. (2005) Direct and indirect interactions between calcineurin-NFAT and MEK1-extracellular signal-regulated kinase 1/2 signaling pathways regulate cardiac gene expression and cellular growth. Mol Cell Biol. PMID 15657416
- Ben-Levy R et al. (1995) Identification of novel phosphorylation sites required for activation of MAPKAP kinase-2. EMBO J. PMID 8846784
- Raeder EM et al. (1999) Sphingosine blocks human polymorphonuclear leukocyte phagocytosis through inhibition of mitogen-activated protein kinase activation. Blood. PMID 9885231
- Mikoshiba K (2002) [IP3 receptor, a Ca2+ oscilator--role of IP3 receptor in development and neural plasticity] Nippon Yakurigaku Zasshi. PMID 12491767
- Nitsch RM et al. (1996) Serotonin 5-HT2a and 5-HT2c receptors stimulate amyloid precursor protein ectodomain secretion. J Biol Chem. PMID 8626761
- Butts DA et al. (2001) The information content of spontaneous retinal waves. J Neurosci. PMID 11157082
- Mattingly RR et al. (1996) Phosphorylation-dependent activation of the Ras-GRF/CDC25Mm exchange factor by muscarinic receptors and G-protein beta gamma subunits. Nature. PMID 8717044
- Krump E et al. (1997) Chemotactic peptide N-formyl-met-leu-phe activation of p38 mitogen-activated protein kinase (MAPK) and MAPK-activated protein kinase-2 in human neutrophils. J Biol Chem. PMID 8995385
- Yuryev A et al. (1998) The RAF family: an expanding network of post-translational controls and protein-protein interactions. Cell Res. PMID 9669024
- Toki S et al. (2001) Guanine nucleotide exchange factors CalDAG-GEFI and CalDAG-GEFII are colocalized in striatal projection neurons. J Comp Neurol. PMID 11503142
- Hassler M et al. (2001) The B-box dominates SAP-1-SRF interactions in the structure of the ternary complex. EMBO J. PMID 11406578
- Kerkelأƒآƒأ‚آ¯أƒآ‚أ‚آ؟أƒآ‚أ‚آ½ R et al. (2002) Distinct roles of mitogen-activated protein kinase pathways in GATA-4 transcription factor-mediated regulation of B-type natriuretic peptide gene. J Biol Chem. PMID 11827958
- Caloca MJ et al. (2003) Exchange factors of the RasGRP family mediate Ras activation in the Golgi. J Biol Chem. PMID 12782630
- Gosmanov AR et al. (2002) Duality of G protein-coupled mechanisms for beta-adrenergic activation of NKCC activity in skeletal muscle. Am J Physiol Cell Physiol. PMID 12225966
- Suzaki Y et al. (2002) Hydrogen peroxide stimulates c-Src-mediated big mitogen-activated protein kinase 1 (BMK1) and the MEF2C signaling pathway in PC12 cells: potential role in cell survival following oxidative insults. J Biol Chem. PMID 11782488
- Zhong XP et al. (2002) Regulation of T cell receptor-induced activation of the Ras-ERK pathway by diacylglycerol kinase zeta. J Biol Chem. PMID 12070163
- Jacquet E et al. (1992) A mouse CDC25-like product enhances the formation of the active GTP complex of human ras p21 and Saccharomyces cerevisiae RAS2 proteins. J Biol Chem. PMID 1447167
- Guilbault B et al. (2004) RasGRP1 sensitizes an immature B cell line to antigen receptor-induced apoptosis. J Biol Chem. PMID 14970203
- Bai Y et al. (2004) Crucial role of phospholipase Cepsilon in chemical carcinogen-induced skin tumor development. Cancer Res. PMID 15604236
- Quilliam LA et al. (1996) Involvement of the switch 2 domain of Ras in its interaction with guanine nucleotide exchange factors. J Biol Chem. PMID 8626650
- Hأƒآƒأ‚آ¯أƒآ‚أ‚آ؟أƒآ‚أ‚آ½ser M et al. (2001) MEK kinase activity is not necessary for Raf-1 function. EMBO J. PMID 11296227
- Ryder JW et al. (2000) Effect of contraction on mitogen-activated protein kinase signal transduction in skeletal muscle. Involvement Of the mitogen- and stress-activated protein kinase 1. J Biol Chem. PMID 10625698
- Haverstick DM et al. (2000) Inhibition of human prostate cancer proliferation in vitro and in a mouse model by a compound synthesized to block Ca2+ entry. Cancer Res. PMID 10706116
- Ebinu JO et al. (2000) RasGRP links T-cell receptor signaling to Ras. Blood. PMID 10807788
- Morimoto T et al. (2000) Phosphorylation of GATA-4 is involved in alpha 1-adrenergic agonist-responsive transcription of the endothelin-1 gene in cardiac myocytes. J Biol Chem. PMID 10788492
- Rambaratsingh RA et al. (2003) RasGRP1 represents a novel non-protein kinase C phorbol ester signaling pathway in mouse epidermal keratinocytes. J Biol Chem. PMID 14532295
- Sharp AH et al. (1999) Differential cellular expression of isoforms of inositol 1,4,5-triphosphate receptors in neurons and glia in brain. J Comp Neurol. PMID 10096607
- Hetman M et al. (2002) ERK1/2 antagonizes glycogen synthase kinase-3beta-induced apoptosis in cortical neurons. J Biol Chem. PMID 12393899
- Cox DA et al. (1996) Neomycin selectively inhibits 5-hydroxytryptamine-induced contraction in the guinea pig trachea. J Pharmacol Exp Ther. PMID 8627578
- Boyarsky BK et al. (1999) Sexual functioning in depressed outpatients taking mirtazapine. Depress Anxiety. PMID 10431683
- Morgan MA et al. (2001) Cell-cycle-dependent activation of mitogen-activated protein kinase kinase (MEK-1/2) in myeloid leukemia cell lines and induction of growth inhibition and apoptosis by inhibitors of RAS signaling. Blood. PMID 11238126
- Yang M et al. (2002) Multiple Trp isoforms implicated in capacitative calcium entry are expressed in human pregnant myometrium and myometrial cells. Biol Reprod. PMID 12193412
- Lum H et al. (2001) Oxidant stress and endothelial cell dysfunction. Am J Physiol Cell Physiol. PMID 11245588
- Enarsson M et al. (2002) Extracellular signal-regulated protein kinase signaling is uncoupled from initial differentiation of central nervous system stem cells to neurons. Mol Cancer Res. PMID 12496361
- Yang E et al. (2003) Independent and cooperative activation of chromosomal c-fos promoter by STAT3. J Biol Chem. PMID 12600988
- Chen DB et al. (1998) Prostaglandin F2alpha stimulates the Raf/MEK1/mitogen-activated protein kinase signaling cascade in bovine luteal cells. Endocrinology. PMID 9724043
- Chung KC et al. (2001) Intracellular calcium mobilization induces immediate early gene pip92 via Src and mitogen-activated protein kinase in immortalized hippocampal cells. J Biol Chem. PMID 11053438
- Shi CS et al. (1999) TNF-mediated activation of the stress-activated protein kinase pathway: TNF receptor-associated factor 2 recruits and activates germinal center kinase related. J Immunol. PMID 10477597
- Schoenbaum G et al. (1999) Neural encoding in orbitofrontal cortex and basolateral amygdala during olfactory discrimination learning. J Neurosci. PMID 10024371
- Wall NR et al. (2001) Mitogen-activated protein kinase is required for bryostatin 1-induced differentiation of the human acute lymphoblastic leukemia cell line Reh. Cell Growth Differ. PMID 11751459
- Guha M et al. (2001) Lipopolysaccharide activation of the MEK-ERK1/2 pathway in human monocytic cells mediates tissue factor and tumor necrosis factor alpha expression by inducing Elk-1 phosphorylation and Egr-1 expression. Blood. PMID 11520792
- Deszo EL et al. (2001) CD45 negatively regulates monocytic cell differentiation by inhibiting phorbol 12-myristate 13-acetate-dependent activation and tyrosine phosphorylation of protein kinase Cdelta. J Biol Chem. PMID 11124968
- Cussac D et al. (2002) Differential activation of Gq/11 and Gi(3) proteins at 5-hydroxytryptamine(2C) receptors revealed by antibody capture assays: influence of receptor reserve and relationship to agonist-directed trafficking. Mol Pharmacol. PMID 12181434
- Piera MJ et al. (1995) Lack of efficacy of 5-HT2A receptor antagonists to reduce brain damage after 3 minutes of transient global cerebral ischaemia in gerbils. Fundam Clin Pharmacol. PMID 8808177
- Janknecht R et al. (1997) Convergence of MAP kinase pathways on the ternary complex factor Sap-1a. EMBO J. PMID 9130707
- LaVoie HA (2003) The role of GATA in mammalian reproduction. Exp Biol Med (Maywood). PMID 14681544
- Paolucci L et al. (1999) Protein kinase D in small cell lung cancer cells: rapid activation through protein kinase C. Cancer Res. PMID 9973202
- Li QJ et al. (2000) Novel nuclear target for thrombin: activation of the Elk1 transcription factor leads to chemokine gene expression. Blood. PMID 11090049
- Tanimura S et al. (2002) Prolonged nuclear retention of activated extracellular signal-regulated kinase 1/2 is required for hepatocyte growth factor-induced cell motility. J Biol Chem. PMID 12032150
- Sananbenesi F et al. (2002) Phosphorylation of hippocampal Erk-1/2, Elk-1, and p90-Rsk-1 during contextual fear conditioning: interactions between Erk-1/2 and Elk-1. Mol Cell Neurosci. PMID 12498787